AMP biosynthesis via de novo pathway in Rhodovulum steppense

Class: Purine metabolism. Proteins placed by automatic annotation (unreviewed entries).

Sub-pathway: AMP from IMP
Step 1 of 2: adenylosuccinate synthase (EC 6.3.4.4). Genes: purA (EV216_10943, A0A4R1YV22)
  IMP + L-aspartate + GTP = N(6)-(1,2-dicarboxyethyl)-AMP + GDP + phosphate + 2 H(+) [RHEA:15753]
Step 2 of 2: adenylosuccinate lyase (EC 4.3.2.2). Genes: EV216_11062 (A0A4R1YV07)
  (2S)-2-[5-amino-1-(5-phospho-beta-D-ribosyl)imidazole-4-carboxamido]succinate = 5-amino-1-(5-phospho-beta-D-ribosyl)imidazole-4-carboxamide + fumarate [RHEA:23920]
  N(6)-(1,2-dicarboxyethyl)-AMP = fumarate + AMP [RHEA:16853]
